Carbohydrate metabolism > sucrose metabolism > translocation
Triticum aestivum, MapMan bin assignment (PLAZA 5.0)

Identifier: 3.1.3
Parent bin: Carbohydrate metabolism > sucrose metabolism
Child terms with annotated genes: Carbohydrate metabolism > sucrose metabolism > translocation > sucrose transporter (3)

Carbohydrate metabolism > sucrose metabolism > translocation > sucrose transporter (3):
- LOC123129128 (sucrose transport protein SUT4)
- LOC123140033 (sucrose transport protein SUT4)
- LOC123146291 (sucrose transport protein SUT4)
